CMP-3-deoxy-D-manno-octulosonate biosynthesis in Runella slithyformis DSM 19594

Class: Nucleotide-sugar biosynthesis. Proteins placed by automatic annotation (unreviewed entries).

Sub-pathway: CMP-3-deoxy-D-manno-octulosonate from 3-deoxy-D-manno-octulosonate and CTP
Step 1 of 1: 3-deoxy-manno-octulosonate cytidylyltransferase (EC 2.7.7.38). Genes: kdsB (Runsl_3684, A0A7U3ZMS1)
  3-deoxy-alpha-D-manno-oct-2-ulosonate + CTP = CMP-3-deoxy-beta-D-manno-octulosonate + diphosphate [RHEA:23448]
